Pathway: Exopolysaccharide biosynthesis - Alkalibacterium sp. f15
KEGG pathway alkf00543
Organism: Alkalibacterium sp. f15 (Prokaryotes > Bacteria > Bacilli > Alkalibacterium)
Projected from a reference pathway through KEGG orthologs, so not all of it need apply to this organism.
Only part of this genome's gene assignments is listed here.
Class: Metabolism > Glycan biosynthesis and metabolism

## Genes
* epsC (ACO1PF_04060): serine O-acetyltransferase [K00640; EC 2.3.1.30]
